Prephenate biosynthesis in Hydrocarboniclastica marina

Class: Metabolic intermediate biosynthesis. Proteins placed by automatic annotation (unreviewed entries).

Sub-pathway: prephenate from chorismate
Step 1 of 1: chorismate mutase (EC 5.4.99.5); prephenate dehydratase (EC 4.2.1.51). Genes: soil367_07265 (A0A4P7XHL8)
  chorismate = prephenate [RHEA:13897]
  prephenate + H(+) = 3-phenylpyruvate + CO2 + H2O [RHEA:21648]
